A KEGG organism pathway
Organism: Acidihalobacter prosperus (Prokaryotes > Bacteria > other Gammaproteobacteria > Acidihalobacter)
Projected from a reference pathway through KEGG orthologs, so not all of it need apply to this organism.

## Reactions
  Acrylamide => Acrylic acid. Acrylic acid + Ammonia <=> Acrylamide + H2O (R05551, EC 3.5.1.4). Catalysed by amidase: amiE (BI364_04570).
  2-Phenylacetamide => Phenylacetic acid. 2-Phenylacetamide + H2O <=> Phenylacetic acid + Ammonia (R02540, EC 3.5.1.4). Catalysed by amidase: amiE.

The pathway described above: Styrene degradation - Acidihalobacter prosperus
KEGG pathway aprs00643
Class: Metabolism > Xenobiotics biodegradation and metabolism
